Menaquinone biosynthesis in Ixodes ricinus

Class: Quinol/quinone metabolism. Proteins placed by automatic annotation (unreviewed entries).

Other members. Genes: V5HWN4
